Prephenate biosynthesis in Snodgrassella alvi

Class: Metabolic intermediate biosynthesis. Proteins placed by automatic annotation (unreviewed entries).

Sub-pathway: prephenate from chorismate
Step 1 of 1: chorismate mutase (EC 5.4.99.5); prephenate dehydratase (EC 4.2.1.51). Genes: BHC54_03595 (A0A2N9X8N4)
  chorismate = prephenate [RHEA:13897]
  prephenate + H(+) = 3-phenylpyruvate + CO2 + H2O [RHEA:21648]
